Glyoxylate cycle in Jiangella rhizosphaerae

Class: Carbohydrate metabolism. Proteins placed by automatic annotation (unreviewed entries).

Sub-pathway: (S)-malate from isocitrate
Step 2 of 2: malate synthase (EC 2.3.3.9). Genes: DY240_19710 (A0A418KM83)
  glyoxylate + acetyl-CoA + H2O = (S)-malate + CoA + H(+) [RHEA:18181]
